MapMan bin: Protein modification > phosphorylation > TKL protein kinase superfamily > protein kinase (LRR-IV)
Species: Coffea canephora
Database: MapMan bin assignment (PLAZA 5.0)
Identifier: 18.4.1.4
Parent bin: Protein modification > phosphorylation > TKL protein kinase superfamily

Genes assigned to this bin (3):
- Cc08_g13220
- Cc02_g03970
- Cc02_g23990
